A KEGG organism pathway
Organism: Neptunomonas japonica (Prokaryotes > Bacteria > other Gammaproteobacteria > Neptunomonas)
Genes are placed on KEGG's reference pathway by orthology. The organism may not use every step.
Only part of this genome's gene assignments is listed here.

Reaction sequence 1:
Step 1: Phosphatidate => CDP-diacylglycerol. CTP + Phosphatidate <=> Diphosphate + CDP-diacylglycerol (R01799, EC 2.7.7.41). Catalysed by phosphatidate cytidylyltransferase: cdsA (NEJAP_0577).
Step 2: CDP-diacylglycerol => Phosphatidylserine. CDP-diacylglycerol + L-Serine <=> CMP + Phosphatidylserine (R01800, EC 2.7.8.8). Catalysed by CDP-diacylglycerol---serine O-phosphatidyltransferase: pssA (NEJAP_3333).
Step 3: Phosphatidylserine => Phosphatidylethanolamine. Phosphatidylserine <=> Phosphatidylethanolamine + CO2 (R02055, EC 4.1.1.65). Catalysed by phosphatidylserine decarboxylase: psd (NEJAP_3072).

Further reactions:
- 1,2-Diacyl-sn-glycerol => Phosphatidate. ATP + 1,2-Diacyl-sn-glycerol <=> ADP + Phosphatidate (R02240, EC 2.7.1.107). Catalysed by diacylglycerol kinase (ATP): dgkA (NEJAP_1183).
- sn-Glycero-3-phosphocholine => sn-Glycerol 3-phosphate + Choline. sn-Glycero-3-phosphocholine + H2O <=> Choline + sn-Glycerol 3-phosphate (R01030, EC 3.1.4.46). Catalysed by glycerophosphoryl diester phosphodiesterase: NEJAP_0435, NEJAP_1142.
- sn-Glycerol 3-phosphate <=> Glycerone phosphate. sn-Glycerol 3-phosphate + NAD+ <=> Glycerone phosphate + NADH + H+ (R00842, EC 1.1.1.94). Catalysed by glycerol-3-phosphate dehydrogenase (NAD(P)+): gpsA (NEJAP_1622).
- 1-Acyl-sn-glycerol 3-phosphate => Phosphatidate. Phosphatidate + CoA <=> 1-Acyl-sn-glycerol 3-phosphate + Acyl-CoA (R02241, EC 2.3.1.51). Catalysed by 1-acyl-sn-glycerol-3-phosphate acyltransferase: plsC (NEJAP_3380).
- sn-Glycerol 3-phosphate <=> Glycerone phosphate. sn-Glycerol 3-phosphate + NADP+ <=> Glycerone phosphate + NADPH + H+ (R00844, EC 1.1.1.94). Catalysed by glycerol-3-phosphate dehydrogenase (NAD(P)+): gpsA.
- sn-Glycerol 3-phosphate <=> Glycerone phosphate. sn-Glycerol 3-phosphate + FAD <=> Glycerone phosphate + FADH2 (R00848, EC 1.1.5.3). Catalysed by glycerol-3-phosphate dehydrogenase: glpA (NEJAP_2378).
- sn-Glycerol 3-phosphate => 1-Acyl-sn-glycerol 3-phosphate. sn-Glycerol 3-phosphate + Acyl-CoA <=> 1-Acyl-sn-glycerol 3-phosphate + CoA (R00851, EC 2.3.1.15). Catalysed by glycerol-3-phosphate O-acyltransferase: plsB (NEJAP_2881).
- sn-Glycero-3-phosphoethanolamine => Ethanolamine + sn-Glycerol 3-phosphate. sn-Glycero-3-phosphoethanolamine + H2O <=> Ethanolamine + sn-Glycerol 3-phosphate (R01470, EC 3.1.4.46). Catalysed by glycerophosphoryl diester phosphodiesterase: NEJAP_0435, NEJAP_1142.
- 2-Acyl-sn-glycero-3-phosphoethanolamine => Phosphatidylethanolamine. Acyl-[acyl-carrier protein] + 2-Acyl-sn-glycero-3-phosphoethanolamine <=> Acyl-carrier protein + Phosphatidylethanolamine (R04864, EC 2.3.1.40). Catalysed by acyl-[acyl-carrier-protein]-phospholipid O-acyltransferase / long-chain-fatty-acid--[acyl-carrier-protein] ligase: NEJAP_3532.
- CDP-diacylglycerol => Phosphatidylglycerophosphate. CDP-diacylglycerol + sn-Glycerol 3-phosphate <=> CMP + Phosphatidylglycerophosphate (R01801, EC 2.7.8.5). Catalysed by CDP-diacylglycerol---glycerol-3-phosphate 3-phosphatidyltransferase: pgsA (NEJAP_1380).
- Phosphatidylglycerophosphate => Phosphatidylglycerol. Phosphatidylglycerophosphate + H2O <=> Phosphatidylglycerol + Orthophosphate (R02029, EC 3.1.3.27). Catalysed by phosphatidylglycerophosphatase A: pgpA (NEJAP_0394).

The pathway described above: Glycerophospholipid metabolism - Neptunomonas japonica
KEGG pathway njp00564
Class: Metabolism > Lipid metabolism

Modules complete in this genome:
- Phosphatidylethanolamine (PE) biosynthesis, PA => PS => PE (M00093)
